Pathway: beta-Alanine metabolism - Methanocaldococcus bathoardescens
KEGG pathway mjh00410
Organism: Methanocaldococcus bathoardescens (Prokaryotes > Archaea > Methanobacteriota > Methanocaldococcus)
Genes are placed on KEGG's reference pathway by orthology. The organism may not use every step.
Class: Metabolism > Metabolism of other amino acids

Reactions
- beta-Alanine => D-4'-Phosphopantothenate. ATP + (R)-4-Phosphopantoate + beta-Alanine <=> AMP + Diphosphate + D-4'-Phosphopantothenate (R09379, EC 6.3.2.36). Catalysed by 4-phosphopantoate---beta-alanine ligase: JH146_1594.
- L-Aspartate => beta-Alanine. L-Aspartate <=> beta-Alanine + CO2 (R00489, EC 4.1.1.11). Catalysed by tyrosine decarboxylase / aspartate 1-decarboxylase: JH146_0437.
